# Mycolic acid biosynthesis - Phenylobacterium montanum
KEGG pathway caul00074
Organism: Phenylobacterium montanum (Prokaryotes > Bacteria > Alphaproteobacteria > Phenylobacterium)
Genes are placed on KEGG's reference pathway by orthology. The organism may not use every step.
Class: Metabolism > Lipid metabolism

Mycolic acids are alpha-alkyl, beta-hydroxy long-chain fatty acids, which are essential components of the cell walls of mycobacteria and related bacteria such as Nocardia and Rhodococcus. The structures of mycolic acids are composed of a meromycolic chain and an alpha-branch. Functional groups and carbon chain lengths vary depending on the genus, species and strain levels of bacteria. Corynebacteria also synthesize mycolic acids, called corynomycolic acids, which are shorter and less modified than mycobacterial mycolic acids. In mycobacteria, the biosynthetic pathway starts with de novo synthesis and elongation of fatty acids by FAS I and FAS II, respectively. FAS II products undergo further elongation, desaturation and modification to produce meromycolic acids, while carboxylation of very-long-chain acyl-CoA further elongated by FAS I yields carboxyacyl-CoA (alpha-branch). Mycolic beta-ketoester formed by condensation of the activated meromycolic chain and the carboxylated acyl chain, upon reduction, leads to the mature mycolate, TMM (trehalose monomycolate). Mycolyltransferase (Ag85) then catalyzes the transfer of a mycolate from TMM to the cell wall arabinogalactan and to other TMMs to form mAGP and TDM (trehalose dimycolate), respectively.

Reactions
* Malonyl-CoA + Acyl-carrier protein => Malonyl-[acyl-carrier protein]. Malonyl-CoA + Acyl-carrier protein <=> CoA + Malonyl-[acyl-carrier protein] (R01626, EC 2.3.1.39). Catalysed by [acyl-carrier-protein] S-malonyltransferase: fabD (KCG34_03715).
* Apo-[acyl-carrier protein] => Acyl-carrier protein. CoA + Apo-[acyl-carrier protein] <=> Adenosine 3',5'-bisphosphate + Acyl-carrier protein (R01625, EC 2.7.8.7). Catalysed by holo-[acyl-carrier protein] synthase: KCG34_03805.

Other genes on the map
* KCG34_02485: acyl carrier protein [K02078]
* KCG34_03705: acyl carrier protein [K02078]
